Peptidoglycan recycling in Pseudoduganella guangdongensis

Class: Cell wall biogenesis. Proteins placed by automatic annotation (unreviewed entries).

Member: anhydro-N-acetylmuramic acid kinase (EC 2.7.1.170). Genes: anmK (GTP41_16065, A0A6N9HJ19)
  1,6-anhydro-N-acetyl-beta-muramate + ATP + H2O = N-acetyl-D-muramate 6-phosphate + ADP + H(+) [RHEA:24952]
Member: N-acetylmuramic acid 6-phosphate etherase (EC 4.2.1.126). Genes: murQ (GTP41_03070, A0A6N9HDG0)
  N-acetyl-D-muramate 6-phosphate + H2O = N-acetyl-D-glucosamine 6-phosphate + (R)-lactate [RHEA:26410]
Member: UDP-N-acetylmuramate L-alanyl-gamma-D-glutamyl-meso-2,6-diaminoheptanedioate ligase (EC 6.3.2.45). Genes: mpl (GTP41_10705, A0A6N9HGT4)
  UDP-N-acetyl-alpha-D-muramate + L-alanyl-gamma-D-glutamyl-meso-2,6-diaminopimelate + ATP = UDP-N-acetyl-alpha-D-muramoyl-L-alanyl-gamma-D-glutamyl-meso-2,6-diaminopimelate + ADP + phosphate + H(+) [RHEA:29563]
